UMP biosynthesis via salvage pathway in Chryseobacterium polytrichastri

Class: Pyrimidine metabolism. Proteins placed by automatic annotation (unreviewed entries).

Sub-pathway: UMP from uridine
Step 1 of 1: uridine/cytidine kinase (EC 2.7.1.48). Genes: SAMN05444267_102250 (A0A1M7CJR4)
  cytidine + ATP = CMP + ADP + H(+) [RHEA:24674]
  uridine + ATP = UMP + ADP + H(+) [RHEA:16825]
